Exopolysaccharide biosynthesis - Sphingomonas paucimobilis
KEGG pathway spau00543
Organism: Sphingomonas paucimobilis (Prokaryotes > Bacteria > Alphaproteobacteria > Sphingomonas)
Projected from a reference pathway through KEGG orthologs, so not all of it need apply to this organism.
Class: Metabolism > Glycan biosynthesis and metabolism

Extracellular polysaccharides or exopolysaccharides (EPS) are diverse macromolecules synthesized by microorganisms and secreted into the surrounding environment. Major parts of biofilms for bacterial communities are formed by exopolysaccharides, such as colonic acid, alginate, Psl polysaccharide, poly-N-acetyl-glucosamine and vibrio polysaccharide. Other examples of EPSs include amylovoran and stewartan in plant-pathogenic bacteria, as well as industrially used xanthan.

Genes
  DRN02_018245: exopolysaccharide biosynthesis polyprenyl glycosylphosphotransferase [K20997]
  DRN02_002910: serine acetyltransferase [K00640; EC 2.3.1.30]
  DRN02_018110: serine acetyltransferase [K00640; EC 2.3.1.30]
  DRN02_018305: serine acetyltransferase [K00640; EC 2.3.1.30]
  DRN02_015370: exopolysaccharide biosynthesis protein [K16566]
  DRN02_015340: acyltransferase [K16568]
